Glyoxylate cycle in Thiohalophilus thiocyanatoxydans

Class: Carbohydrate metabolism. Proteins placed by automatic annotation (unreviewed entries).

Sub-pathway: (S)-malate from isocitrate
Step 2 of 2: malate synthase (EC 2.3.3.9). Genes: glcB (EDC23_1871, A0A4V3H3Y5)
  glyoxylate + acetyl-CoA + H2O = (S)-malate + CoA + H(+) [RHEA:18181]
